methyl indole-3-acetate interconversion

Organism: Daucus carota subsp. Sativus
Source: CarrotCyc enzyme list, placed on PMN pathways by enzyme name (computationally predicted pathway/genome database)

Reaction steps:
1. S-adenosyl-L-methionine + (indol-3-yl)acetate => methyl (indol-3-yl)acetate + S-adenosyl-L-homocysteine (EC 2.1.1.278; RXN-9825)
   enzyme: indole-3-acetate carboxyl methyltransferase, encoded by DCAR_013200
   follows step 2
2. methyl (indol-3-yl)acetate + H2O => H+ + (indol-3-yl)acetate + methanol (EC 3.1.1.1; RXN-10711)
   no enzyme is linked to this step in the database

Genes (1): DCAR_013200

Identifier: PWY-6303
Synonyms: MeIAA interconversion; Methyl IAA biosynthesis
Pathway class: Auxin Biosynthesis; Metabolite Interconversion
Linked pathways: (indol-3-yl)acetate -> indole-3-acetate biosynthesis II
Evidence in the reference record: experimental
References: PMID 16169896, 18467465

Summary (from the reference record of this pathway):
Indole-3-acetic acid (IAA) is an abundant form of the potent phytohormone auxin. It affects many aspects of plant growth and development and also participates in responses to biotic and abiotic stimuli [PMID 15749753, 18541211]. IAA can be conjugated to a number of small molecules, including sugars and amino acids and it can be modified with additional functional groups, including a methyl group. All of these additions, including methylation, can affect the biological activity and biochemical properties of this important hormone [PMID 15749753]. The biological relevance of methyl IAA (MeIAA) is still under investigation. The addition of a methyl group to IAA converts it from an acid to a nonpolar compound and should enable it to cross membranes more easily. [PMID 18467465]. Some experiments suggest that MeIAA is an inactive form of IAA [PMID 18467465]. On the other hand, several studies have shown that the exogenous application of MeIAA can cause auxin-like phenotypic changes in plants, and, in some cases, the phenotypes are even stronger than when IAA is applied directly [PMID 16169896, 17926040]. Therefore, if MeIAA is inactive, this suggests that plants must have adequate levels of MeIAA methylesterase activity to convert exogenously applied MeIAA to IAA. Endogenous MeIAA, like methyl salicylate [PMID 17916738], may be a transport form of the hormone that is moved from its site of production to a site of auxin activity and then transformed into active IAA by methylesterases [PMID 18467465]. MeIAA is difficult to detect in plants [PMID 16169896, 18467465], and this compound only accumulates at very low levels in Arabidopsis [PMID 18367217] however it has been observed in a number of plant species (catalogued in KNApSAcK). In addition, the phenotypic effects caused by changes the levels of IAMT or MES activity in plants argue that this pathway is important for normal plant growth and development [PMID 16169896, 18467465]. Additional work will be needed to clarify the biological role of MeIAA and to identify the taxonomic distribution of this pathway that can reversibly methylate an important regulator of plant growth, development, and environmental response. Please note: Neither MeIAA nor MeIAA methylesterase activity have been experimentally verified in Populus trichocarpa or Picea glauca even though both have active IAA methyltransferases [PMID 17499822, 19369216]. However, it seems likely that the back reaction occurs. Notably, Populus trichocarpa and other Picea species do have predicted proteins with high similarity to the MeIAA methylesterase from Arabidopsis.
